Cell cycle organisation > germline development > male germ cell division > E3 ubiquitin protein ligase (APD)
Lonicera japonica, MapMan bin assignment (PLAZA 5.0)

Identifier: 13.7.1.4
Parent bin: Cell cycle organisation > germline development > male germ cell division

Genes assigned to this bin (4):
- Lj2A1082G54
- Lj2C75T2
- Lj4A67T55
- Lj4P67T19
